# Selenocompound metabolism - Pectobacterium wasabiae
KEGG pathway pws00450
Organism: Pectobacterium wasabiae (Prokaryotes > Bacteria > Enterobacteria > Pectobacterium)
Genes are placed on KEGG's reference pathway by orthology. The organism may not use every step.
Class: Metabolism > Metabolism of other amino acids

Reactions:
  L-Selenocysteine => L-Alanine + Hydrogen selenide. L-Selenocysteine + Reduced acceptor <=> Hydrogen selenide + L-Alanine + Acceptor (R03599, EC 4.4.1.16). Catalysed by cysteine desulfurase / selenocysteine lyase: A7983_21480.
  L-Seryl-tRNA(Sec) + Selenophosphoric acid => L-Selenocysteinyl-tRNA(Sec). L-Seryl-tRNA(Sec) + Selenophosphoric acid <=> L-Selenocysteinyl-tRNA(Sec) + Orthophosphate (R08219, EC 2.9.1.1). Catalysed by L-seryl-tRNA(Ser) seleniumtransferase: A7983_12025.
  Selenate => Adenylyl selenate. ATP + Selenate <=> Diphosphate + Adenylyl selenate (R04929, EC 2.7.7.4). Catalysed by sulfate adenylyltransferase subunit 1: A7983_02730; sulfate adenylyltransferase subunit 2: A7983_02735.
  L-Selenocysteine => L-Selenocystathionine. O-Phosphorylhomoserine + L-Selenocysteine <=> L-Selenocystathionine + Orthophosphate (R04944, EC 2.5.1.48). Catalysed by cystathionine gamma-synthase: A7983_06585.
  L-Selenocystathionine => Selenohomocysteine. L-Selenocystathionine + H2O <=> Selenohomocysteine + Ammonia + Pyruvate (R04941, EC 4.4.1.13). Catalysed by cysteine-S-conjugate beta-lyase: A7983_09920, A7983_12600; cysteine-S-conjugate beta-lyase: A7983_20620, A7983_19465.
  Selenohomocysteine => L-Selenomethionine. Selenohomocysteine + 5-Methyltetrahydropteroyltri-L-glutamate <=> L-Selenomethionine + Tetrahydropteroyltri-L-glutamate (R09365, EC 2.1.1.13, 2.1.1.14). Catalysed by 5-methyltetrahydrofolate--homocysteine methyltransferase: A7983_04860; 5-methyltetrahydropteroyltriglutamate--homocysteine methyltransferase: A7983_08775, A7983_01465.
  L-Selenomethionine => Selenomethionyl-tRNA(Met). ATP + L-Selenomethionine + tRNA(Met) <=> AMP + Diphosphate + Selenomethionyl-tRNA(Met) (R04773, EC 6.1.1.10). Catalysed by methionyl-tRNA synthetase: metG (A7983_15610).
  L-Selenocysteine => L-Selenocystathionine. O-Succinyl-L-homoserine + L-Selenocysteine <=> L-Selenocystathionine + Succinate (R04946, EC 2.5.1.48). Catalysed by cystathionine gamma-synthase: A7983_06585.
  Selenite => Hydrogen selenide. Hydrogen selenide + 3 NADP+ + 3 H2O <=> Selenite + 3 NADPH + 5 H+ (R03596, EC 1.8.1.9). Catalysed by thioredoxin reductase (NADPH): A7983_17205.
  Methylselenic acid => Methaneselenol. 2 NADPH + 2 H+ + Methylselenic acid <=> 2 NADP+ + 2 H2O + Methaneselenol (R09372, EC 1.8.1.9). Catalysed by thioredoxin reductase (NADPH): A7983_17205.
